Organism: Oropetium thomaeum
Source: MapMan bin assignment (PLAZA 5.0)

Voltage-gated calcium cation channel (1):
Ot_Chr3_g11608

Voltage-gated potassium cation channel (8):
Ot_Chr1_g19024, Ot_Chr2_g15979, Ot_Chr3_g11780, Ot_Chr3_g12561, Ot_Chr3_g26324, Ot_Chr5_g05030, Ot_Chr6_gn36795, Ot_Chr7_g09567

Voltage-gated potassium cation channel (3):
Ot_Chr2_g06177, Ot_Chr3_g11501, Ot_Chr4_g07594

Cyclic nucleotide-gated cation channel (14):
Ot_Chr1_gn31591, Ot_Chr4_g08347, Ot_Chr1_g19057, Ot_Chr1_g04367, Ot_Chr5_g03463, Ot_Chr10_g18268, Ot_Chr1_g02807, Ot_Chr6_g01853, Ot_Chr4_g07622, Ot_Chr3_g12727, Ot_Chr2_gn32554, Ot_Chr2_gn32944, Ot_Chr1_g04455, Ot_Chr2_gn32151

Cation channel (3):
Ot_Chr3_gn34255, Ot_Chr4_g00167, Ot_Chr4_g25866

MapMan bin: Solute transport > channels > VIC superfamily
Identifier: 24.3.2
Parent bin: Solute transport > channels
Child terms with annotated genes: Solute transport > channels > VIC superfamily > voltage-gated calcium cation channel (TPC) (1); Solute transport > channels > VIC superfamily > voltage-gated potassium cation channel (AKT/SKOR/GORK) (8); Solute transport > channels > VIC superfamily > voltage-gated potassium cation channel (TPK/KCO) (3); Solute transport > channels > VIC superfamily > cyclic nucleotide-gated cation channel (CNGC) (14); Solute transport > channels > VIC superfamily > cation channel (DMI1) (3)
